A KEGG organism pathway
Organism: Jeotgalibaca sp. PTS2502 (Prokaryotes > Bacteria > Bacilli > Jeotgalibaca)
Genes are placed on KEGG's reference pathway by orthology. The organism may not use every step.

Reactions:
  Catechol => 2-Hydroxymuconate semialdehyde. Catechol + Oxygen <=> 2-Hydroxymuconate semialdehyde (R00816, EC 1.13.11.2). Catalysed by catechol 2,3-dioxygenase: BW721_03395.
  2-Hydroxymuconate <=> gamma-Oxalocrotonate (R03966, EC 5.3.2.6). Catalysed by 4-oxalocrotonate tautomerase: BW721_07220.
  Acetoacetyl-CoA => Acetyl-CoA. 2 Acetyl-CoA <=> CoA + Acetoacetyl-CoA (R00238, EC 2.3.1.9). Catalysed by acetyl-CoA C-acetyltransferase: BW721_00570.
  3-Sulfocatechol => 2-Hydroxymuconate. 3-Sulfocatechol + Oxygen + H2O <=> 2-Hydroxymuconate + Sulfite (R07795, EC 1.13.11.2). Catalysed by catechol 2,3-dioxygenase: BW721_03395.

The pathway described above: Benzoate degradation - Jeotgalibaca sp. PTS2502
KEGG pathway jep00362
Class: Metabolism > Xenobiotics biodegradation and metabolism
